4-amino-4-deoxy-alpha-L-arabinose undecaprenyl phosphate biosynthesis in Enterobacter genomosp. O

Class: Glycolipid biosynthesis. Proteins placed by automatic annotation (unreviewed entries).

Sub-pathway: 4-amino-4-deoxy-alpha-L-arabinose undecaprenyl phosphate from UDP-4-deoxy-4-formamido-beta-L-arabinose and undecaprenyl phosphate
Step 1 of 2: undecaprenyl-phosphate 4-deoxy-4-formamido-L-arabinose transferase (EC 2.4.2.53). Genes: arnC (AWI28_16770, A0A0X4EP37)
  UDP-4-deoxy-4-formamido-beta-L-arabinose + di-trans,octa-cis-undecaprenyl phosphate = 4-deoxy-4-formamido-alpha-L-arabinopyranosyl di-trans,octa-cis-undecaprenyl phosphate + UDP [RHEA:27722]
Step 2 of 2: 4-deoxy-4-formamido-L-arabinose-phosphoundecaprenol deformylase (EC 3.5.1.n3). Genes: arnD (AWI28_16760, A0A0X4EP36)
  4-deoxy-4-formamido-alpha-L-arabinopyranosyl di-trans,octa-cis-undecaprenyl phosphate + H2O = 4-amino-4-deoxy-alpha-L-arabinopyranosyl di-trans,octa-cis-undecaprenyl phosphate + formate [RHEA:27734]
